Organism: Spirodela polyrhiza
Source: MapMan bin assignment (MapMan store resource 545)

Regulatory protein (2):
spipo4g0040200, spipo15g0028000

MapMan bin: Cell division > cell cycle organisation > cell cycle arrest
Identifier: 13.2.6
Parent bin: Cell division > cell cycle organisation
Child terms with annotated genes: Cell division > cell cycle organisation > cell cycle arrest > regulatory protein (ANAC044/ANAC085) (2)
